Ligand: CCL16
Organism: Macaca mulatta

Receptors in cell-cell communication lists:
- ACKR1 (Atypical chemokine receptor 1): listed by ConnectomeDB2025; inferred from the human pair; PMID 15358176
- CCR1 (C-C chemokine receptor type 1): listed by ConnectomeDB2025; inferred from the human pair; PMID 10910894, 11470772
- CCR2 (C-C chemokine receptor type 2): listed by ConnectomeDB2025; inferred from the human pair; PMID 11470772, 12554737
- CCR5 (C-C chemokine receptor type 5): listed by ConnectomeDB2025; inferred from the human pair; PMID 11470772
- CCR8 (C-C chemokine receptor type 8): listed by ConnectomeDB2025; inferred from the human pair; PMID 10910894
- HRH4: listed by ConnectomeDB2025; inferred from the human pair; PMID 15265943